Pyridoxal 5'-phosphate biosynthesis in Micromonospora endophytica

Class: Cofactor biosynthesis. Proteins placed by automatic annotation (unreviewed entries).

Member: pyridoxal 5'-phosphate synthase (glutamine hydrolyzing) (EC 4.3.3.6). Genes: pdxS (C1I93_02555, A0A2W2DTF9)
  aldehydo-D-ribose 5-phosphate + D-glyceraldehyde 3-phosphate + L-glutamine = pyridoxal 5'-phosphate + L-glutamate + phosphate + 3 H2O + H(+) [RHEA:31507]
Member: pyridoxal 5'-phosphate synthase (glutamine hydrolyzing) (EC 4.3.3.6); glutaminase (EC 3.5.1.2). Genes: pdxT (C1I93_02550, A0A2W2CLT1)
  aldehydo-D-ribose 5-phosphate + D-glyceraldehyde 3-phosphate + L-glutamine = pyridoxal 5'-phosphate + L-glutamate + phosphate + 3 H2O + H(+) [RHEA:31507]
  L-glutamine + H2O = L-glutamate + NH4(+) [RHEA:15889]
